Organism: Solanum tuberosum
Source: MapMan bin assignment (Mercator4 v7, UniTato)

Recombinase *(RecA) (3):
Soltu.DM.10G028180, Soltu.DM.07G028270, Soltu.DM.05G026480

Translocase *(RecG) (1):
Soltu.DM.05G004920

RecA-activity modulator *(RecX) (1):
Soltu.DM.07G027710

RecA-activity effector *(RadA) (1):
Soltu.DM.03G035870

Regulatory protein *(MSH1) (1):
Soltu.DM.09G027590

MapMan bin: Cell division > DNA replication > organelle machinery > genome stability maintenance
Identifier: 12.1.6.8
Parent bin: Cell division > DNA replication > organelle machinery
Child terms with annotated genes: Cell division > DNA replication > organelle machinery > genome stability maintenance > recombinase *(RecA) (3); Cell division > DNA replication > organelle machinery > genome stability maintenance > DNA translocase *(RecG) (1); Cell division > DNA replication > organelle machinery > genome stability maintenance > RecA-activity modulator *(RecX) (1); Cell division > DNA replication > organelle machinery > genome stability maintenance > RecA-activity effector *(RadA) (1); Cell division > DNA replication > organelle machinery > genome stability maintenance > regulatory protein *(MSH1) (1)
